Dopamine receptors

Organism: Danio rerio
Source: Reactome R-DRE-390651

Inferred computationally, by protein orthology, from the curated human pathway; names of forms and residue numbers follow that pathway's proteins.

Evidence (PubMed): 215920, 15148138

Part of: Amine ligand-binding receptors

Steps (the source gives no order):

1. DRD1,5 bind DA
Reaction: DRD1,5 [plasma membrane] + DA [extracellular region] → DRD1,5:DA [plasma membrane]
Where:
  DRD1,5 = any of Homologues of DRD1, drd7
  Homologues of DRD1 = any of drd1b, drd1a
  DA = dopaminium(1+)
  DRD1,5:DA = complex of DRD1,5, DA
Evidence (PubMed): 2144334, 1826762

2. D2D3,4 bind to DA
Reaction: DRD3,4 [plasma membrane] + DA [extracellular region] → DRD3,4:DA [plasma membrane]
Where:
  DRD3,4 = any of DRD3, drd4b
  DRD3,4:DA = complex of DRD3,4, DA
Evidence (PubMed): 2129115, 1840645

3. DRD2 binds DA
Reaction: drd2b [plasma membrane] + DA [extracellular region] → DRD2:DA [plasma membrane]
Where:
  DRD2:DA = complex of drd2b, DA
Evidence (PubMed): 2532362

4. DRD2 antagonist drugs bind to DRD2
Reaction: DRD2 antagonists [extracellular region] + drd2b [plasma membrane] → DRD2:DRD2 antagonists [plasma membrane]
Where:
  DRD2 antagonists = any of ORG-5222, LY-170053, promazine, Eskazinyl®, R-6238, pipotiazine, ZM-204636, R-64766, sertindol, dironyl, AD 5423, CP-88059, HF-1854, perospirone, R-4584, zotepine, fluphenazine, amisulpride, loxapine, R-33812, RD 1403, NC-123, perphenazine, chlorpromazine, flupentixol, R-1625, aripiprazole, cariprazine
  ORG-5222 = asenapine [Guide to Pharmacology:22]
  LY-170053 = olanzapine [Guide to Pharmacology:47]
  promazine = promazine [Guide to Pharmacology:7281]
  Eskazinyl® = trifluoperazine [Guide to Pharmacology:214]
  R-6238 = pimozide [Guide to Pharmacology:90]
  pipotiazine = pipotiazine [Guide to Pharmacology:7557]
  ZM-204636 = quetiapine [Guide to Pharmacology:50]
  R-64766 = risperidone [Guide to Pharmacology:96]
  sertindol = sertindole [Guide to Pharmacology:98]
  dironyl = terguride [Guide to Pharmacology:56]
  AD 5423 = blonanserin [Guide to Pharmacology:7670]
  CP-88059 = ziprasidone [Guide to Pharmacology:59]
  HF-1854 = clozapine [Guide to Pharmacology:38]
  perospirone = perospirone [Guide to Pharmacology:7556]
  R-4584 = benperidol [Guide to Pharmacology:9215]
  zotepine = zotepine [Guide to Pharmacology:103]
  fluphenazine = fluphenazine [Guide to Pharmacology:204]
  amisulpride = amisulpride [Guide to Pharmacology:963]
  loxapine = loxapine [Guide to Pharmacology:205]
  R-33812 = domperidone [Guide to Pharmacology:965]
  RD 1403 = sulpiride [Guide to Pharmacology:5501]
  NC-123 = mesoridazine [Guide to Pharmacology:7227]
  perphenazine = perphenazine [Guide to Pharmacology:209]
  chlorpromazine = chlorpromazine [Guide to Pharmacology:83]
  flupentixol = flupentixol [Guide to Pharmacology:948]
  R-1625 = haloperidol [Guide to Pharmacology:86]
  aripiprazole = aripiprazole [Guide to Pharmacology:34]
  cariprazine = cariprazine [Guide to Pharmacology:7671]
  DRD2:DRD2 antagonists = complex of DRD2 antagonists, drd2b
Evidence (PubMed): 10739409, 20643630, 19058842, 11873706, 18664891, 31214054, 23129328, 14060771

Genes (6): drd1a, drd1b, drd2b, drd3, drd4b, drd7